A KEGG organism pathway
Organism: Dickeya chrysanthemi (Prokaryotes > Bacteria > Enterobacteria > Dickeya)
Projected from a reference pathway through KEGG orthologs, so not all of it need apply to this organism.

Reaction sequence 1
(1) D-Glucose 1-phosphate => dTDP-glucose. dTTP + D-Glucose 1-phosphate <=> Diphosphate + dTDP-glucose (R02328, EC 2.7.7.24). Catalysed by glucose-1-phosphate thymidylyltransferase: Dd1591_2858.
(2) dTDP-glucose => dTDP-4-oxo-6-deoxy-D-glucose. dTDP-glucose <=> dTDP-4-oxo-6-deoxy-D-glucose + H2O (R06513, EC 4.2.1.46). Catalysed by dTDP-glucose 4,6-dehydratase: Dd1591_2859.
(3) dTDP-4-oxo-6-deoxy-D-glucose <=> dTDP-4-dehydro-beta-L-rhamnose (R06514, EC 5.1.3.13). Catalysed by dTDP-4-dehydrorhamnose 3,5-epimerase: Dd1591_2857.
(4) dTDP-4-dehydro-beta-L-rhamnose => dTDP-L-rhamnose. dTDP-L-rhamnose + NADP+ <=> dTDP-4-dehydro-beta-L-rhamnose + NADPH + H+ (R02777, EC 1.1.1.133). Catalysed by dTDP-4-dehydrorhamnose reductase: Dd1591_2856.

Further reactions
D-Glucose 1-phosphate <=> D-Glucose 6-phosphate (R08639, EC 5.4.2.2). Catalysed by phosphoglucomutase: Dd1591_2933.
1D-myo-Inositol 3-phosphate => myo-Inositol. 1D-myo-Inositol 3-phosphate + H2O <=> myo-Inositol + Orthophosphate (R01187, EC 3.1.3.25). Catalysed by myo-inositol-1(or 4)-monophosphatase: Dd1591_2096, Dd1591_1101.
myo-Inositol => 2,4,6/3,5-Pentahydroxycyclohexanone. myo-Inositol + NAD+ <=> 2,4,6/3,5-Pentahydroxycyclohexanone + NADH + H+ (R01183, EC 1.1.1.18). Catalysed by myo-inositol 2-dehydrogenase / D-chiro-inositol 1-dehydrogenase: Dd1591_3339.
D-Glucose => D-Glucose 6-phosphate. ATP + D-Glucose <=> ADP + D-Glucose 6-phosphate (R00299, EC 2.7.1.2). Catalysed by glucokinase: Dd1591_0024.

Compounds on the reference map, across all species
D-Glucose; D-Glucose 6-phosphate; D-Glucose 1-phosphate; myo-Inositol; Streptomycin; dTDP-4-dehydro-beta-L-rhamnose; 2,4,6/3,5-Pentahydroxycyclohexanone; dTDP-glucose; Streptidine 6-phosphate; Streptomycin 6-phosphate; 1-Amino-1-deoxy-scyllo-inositol; Dihydrostreptomycin 6-phosphate; 1-Amino-1-deoxy-scyllo-inositol 4-phosphate; 1-Guanidino-1-deoxy-scyllo-inositol 4-phosphate; 1D-1-Guanidino-3-amino-1,3-dideoxy-scyllo-inositol; dTDP-L-rhamnose; dTDP-L-dihydrostreptose; 1D-myo-Inositol 3-phosphate; 1-Guanidino-1-deoxy-scyllo-inositol; 1D-1-Guanidino-1-deoxy-3-dehydro-scyllo-inositol; O-(1->4)-alpha-L-Dihydrostreptosyl-streptidine 6-phosphate; NDP-N-methyl-L-glucosamine; N1-Amidinostreptamine 6-phosphate; dTDP-4-oxo-6-deoxy-D-glucose

Name of this pathway: Streptomycin biosynthesis - Dickeya chrysanthemi
KEGG pathway dze00521
Class: Metabolism > Biosynthesis of other secondary metabolites

Streptomycin is an aminocyclitol-aminoglycoside antibiotic produced by Streptomyces griseus. Streptomycin consists of aminocyclitol (streptidine), 6-deoxyhexose (streptose), and N-methyl-L-glucosamine moieties, which are formed by independent biosynthetic pathways. All of the moieties are derived from D-glucose. The streptidine moiety is synthesized via myo-inositol, which is then oxidized at C-1 and transaminated to give scyllo-inosamine. After phosphorylation, the compound is transamidinated by arginine. The same procedure is repeated at the C-3 position. The streptose moiety is made from D-glucose via a dTDP-glucose pathway. The exact biosynthetic route for the N-methyl-L-glucosamine moiety is unknown, though the biosynthetic gene cluster have been proposed.

Modules complete in this genome
dTDP-L-Rha biosynthesis, Glc-1P => dTDP-L-Rha (M00793)

Related pathways
Polyketide sugar unit biosynthesis
